Molybdopterin biosynthesis in Mycolicibacterium doricum

Class: Cofactor biosynthesis. Proteins placed by automatic annotation (unreviewed entries).

Member: molybdopterin molybdotransferase (EC 2.10.1.1). Genes: AWC01_07680 (A0A1X1TES7), AWC01_03090 (A0A1X1TJK2)
  adenylyl-molybdopterin + molybdate = Mo-molybdopterin + AMP + H(+) [RHEA:35047]
Member: GTP 3',8-cyclase (EC 4.1.99.22). Genes: moaA (AWC01_17260, A0A1X1SY24)
  GTP + AH2 + S-adenosyl-L-methionine = (8S)-3',8-cyclo-7,8-dihydroguanosine 5'-triphosphate + 5'-deoxyadenosine + L-methionine + A + H(+) [RHEA:49576]
Member: cyclic pyranopterin monophosphate synthase (EC 4.6.1.17). Genes: AWC01_04445 (A0A1X1TIY3)
  (8S)-3',8-cyclo-7,8-dihydroguanosine 5'-triphosphate = cyclic pyranopterin phosphate + diphosphate [RHEA:49580]
